Agmatine biosynthesis in Rhodopirellula bahusiensis

Class: Amine and polyamine biosynthesis. Proteins placed by automatic annotation (unreviewed entries).

Sub-pathway: agmatine from L-arginine
Step 1 of 1: arginine decarboxylase (EC 4.1.1.19). Genes: speA (CEE69_17615, A0A2G1W534)
  L-arginine + H(+) = agmatine + CO2 [RHEA:17641]
